Removal of superoxide radicals

Organism: Chenopodium quinoa
Source: Plant Reactome R-CQI-1119403

Inferred computationally, by protein orthology, from the curated rice pathway; names of forms and residue numbers follow that pathway's proteins.

Part of: Reactive oxygen species (ROS) homeostasis

Steps, following the curated links (steps without a link are placed after those that make their inputs):

1. Superoxide dismutase cytosol
Inputs: H+ + O2.-
Outputs: O2 + H2O2
Takes place in: cytosol
Catalyst: LOC110737002, superoxide dismutase copper chaperone activity
Where:
  O2.- = superoxide
Follows, from another pathway: RBOHs generate superoxide from oxygen in plasma membrane (in Generation of superoxide radicals)
Next: step 2

2. Catalase cytosol
Inputs: 2 H2O2
Outputs: H2O + O2
Takes place in: cytosol
Catalyst: LOC110739342

3. Superoxide dismutase mt
Inputs: H+ + O2.-
Outputs: O2 + H2O2
Takes place in: mitochondrial matrix
Catalyst: LOC110704472 [mitochondrion]
Follows, from another pathway: RBOHs generate superoxide from oxygen during respiration in the mitochondria (in Generation of superoxide radicals)

4. Superoxide dismutase plastid
Inputs: 2 H+ [plastid stroma] + O2.- [plastid stroma]
Outputs: H2O2 [plastid stroma] + O2 [plastid]
Catalyst: SOD/SODCC [plastid], superoxide dismutase activity (EC 1.15.1.1)
Where:
  SOD/SODCC = any of Homologues of superoxide dismutase, LOC110730872
  Homologues of superoxide dismutase = any of LOC110688303, LOC110683419
Follows, from another pathway: RBOH generate superoxide from oxygen in plastid (in Generation of superoxide radicals)
Leads on, in another pathway, to: Removal of superoxide radicals

5. peroxidase (oxidase) activity in extracellular matrix
Inputs: H2O2 + 2 phenolic donor
Outputs: 2 phenoxyl radical of a phenolic donor + 2 H2O
Takes place in: extracellular region
Catalyst: Homologues of OsPRX95, peroxidase activity (EC 1.11.1.7)
Where:
  phenoxyl radical of a phenolic donor = phenolic radical donor
  Homologues of OsPRX95 = any of OsPRX95 (LOC110731170), OsPRX95 (LOC110712749), OsPRX95 (LOC110685810), OsPRX95 (LOC110682507)
Follows, from another pathway: peroxidase (ROS generating) activity in extracellular matrix (in Generation of superoxide radicals)

Members (10): LOC110682507, LOC110683419, LOC110685810, LOC110688303, LOC110704472, LOC110712749, LOC110730872, LOC110731170, LOC110737002, LOC110739342